A KEGG organism pathway
Organism: Nymphalis io (European peacock) (Eukaryotes > Animals > Insects > Lepidoptera)
The steps and any description are KEGG's general ones. This genome's genes are matched to them by orthology.
Only part of this genome's gene assignments is listed here.

Reactions
1-(1-Alkenyl)-sn-glycero-3-phosphocholine => sn-Glycero-3-phosphocholine. 1-(1-Alkenyl)-sn-glycero-3-phosphocholine + H2O <=> Aldehyde + sn-Glycero-3-phosphocholine (R02745, EC 3.3.2.2). Catalysed by alkenylglycerophosphocholine hydrolase: 126776706.
sn-Glycero-3-phosphoethanolamine => 1-(1-Alkenyl)-sn-glycero-3-phosphoethanolamine. 1-(1-Alkenyl)-sn-glycero-3-phosphoethanolamine + H2O <=> Aldehyde + sn-Glycero-3-phosphoethanolamine (R03415, EC 3.3.2.2). Catalysed by alkenylglycerophosphocholine hydrolase: 126776706.
O-1-Alk-1-enyl-2-acyl-sn-glycero-3-phosphoethanolamine => 1-(1-Alkenyl)-sn-glycero-3-phosphoethanolamine. O-1-Alk-1-enyl-2-acyl-sn-glycero-3-phosphoethanolamine + H2O <=> 1-(1-Alkenyl)-sn-glycero-3-phosphoethanolamine + Carboxylate (R07379, EC 3.1.1.4). Catalysed by secretory phospholipase A2: GXIVsPLA2 (126771875), 126772717; phospholipase B1, membrane-associated: 126769150; calcium-independent phospholipase A2: iPLA2-VIA (126774174).
O-1-Alk-1-enyl-2-acyl-sn-glycero-3-phosphoethanolamine <=> 1-Alkenyl-2-acylglycerol. O-1-Alk-1-enyl-2-acyl-sn-glycero-3-phosphoethanolamine + CMP <=> 1-Alkenyl-2-acylglycerol + CDP-ethanolamine (R07384, EC 2.7.8.1). Catalysed by ethanolaminephosphotransferase: 126771088, 126777228, 126777231; choline/ethanolamine phosphotransferase: bbc (126781594).
O-1-Alk-1-enyl-2-acyl-sn-glycero-3-phosphoethanolamine => 2-Acyl-1-(1-alkenyl)-sn-glycero-3-phosphate. O-1-Alk-1-enyl-2-acyl-sn-glycero-3-phosphoethanolamine + H2O <=> 2-Acyl-1-(1-alkenyl)-sn-glycero-3-phosphate + Ethanolamine (R07385, EC 3.1.4.4). Catalysed by phospholipase D1/2: Pld (126768119); phospholipase D3/4: 126772339.
1-Alkyl-2-acetyl-sn-glycerol => 2-Acetyl-1-alkyl-sn-glycero-3-phosphocholine. CDP-choline + 1-Alkyl-2-acetyl-sn-glycerol <=> CMP + 2-Acetyl-1-alkyl-sn-glycero-3-phosphocholine (R04321, EC 2.7.8.2). Catalysed by choline/ethanolamine phosphotransferase: bbc.
2-Acetyl-1-alkyl-sn-glycero-3-phosphocholine => 1-Organyl-2-lyso-sn-glycero-3-phosphocholine. 2-Acetyl-1-alkyl-sn-glycero-3-phosphocholine + H2O <=> 1-Organyl-2-lyso-sn-glycero-3-phosphocholine + Acetate (R04452, EC 3.1.1.47). Catalysed by platelet-activating factor acetylhydrolase IB subunit alpha: Lis-1 (126773625); platelet-activating factor acetylhydrolase IB subunit beta/gamma: Paf-AHalpha (126780868).
1-Organyl-2-lyso-sn-glycero-3-phosphocholine => 2-Acetyl-1-alkyl-sn-glycero-3-phosphocholine. Acetyl-CoA + 1-Organyl-2-lyso-sn-glycero-3-phosphocholine <=> CoA + 2-Acetyl-1-alkyl-sn-glycero-3-phosphocholine (R03437, EC 2.3.1.67). Catalysed by lysophosphatidylcholine acyltransferase / lyso-PAF acetyltransferase: LPCAT (126774305).
1-Organyl-2-lyso-sn-glycero-3-phosphocholine => 1-Radyl-2-acyl-sn-glycero-3-phosphocholine. Acyl-CoA + 1-Organyl-2-lyso-sn-glycero-3-phosphocholine <=> CoA + 1-Radyl-2-acyl-sn-glycero-3-phosphocholine (R03438, EC 2.3.1.23). Catalysed by lysophosphatidylcholine acyltransferase / lyso-PAF acetyltransferase: LPCAT.
1-Radyl-2-acyl-sn-glycero-3-phosphocholine => 1-Organyl-2-lyso-sn-glycero-3-phosphocholine. 1-Radyl-2-acyl-sn-glycero-3-phosphocholine + H2O <=> 1-Organyl-2-lyso-sn-glycero-3-phosphocholine + Carboxylate (R07387, EC 3.1.1.4). Catalysed by secretory phospholipase A2: GXIVsPLA2, 126772717; phospholipase B1, membrane-associated: 126769150; calcium-independent phospholipase A2: iPLA2-VIA.
2-Acyl-1-alkyl-sn-glycero-3-phosphate => 1-Alkyl-2-acylglycerol. 2-Acyl-1-alkyl-sn-glycero-3-phosphate + H2O <=> 1-Alkyl-2-acylglycerol + Orthophosphate (R04162, EC 3.1.3.4). Catalysed by phospholipid phosphatase: 126774679, 126774682, 126774683, 126775000.
1-Alkyl-2-acylglycerol => 1-Alkyl-2-acylglycerophosphoethanolamine. CDP-ethanolamine + 1-Alkyl-2-acylglycerol <=> CMP + 1-Alkyl-2-acylglycerophosphoethanolamine (R06364, EC 2.7.8.1). Catalysed by ethanolaminephosphotransferase: 126771088, 126777228, 126777231; choline/ethanolamine phosphotransferase: bbc.
1-Alkyl-2-acylglycerophosphoethanolamine => O-1-Alk-1-enyl-2-acyl-sn-glycero-3-phosphoethanolamine. 1-Alkyl-2-acylglycerophosphoethanolamine + 2 Ferrocytochrome b5 + Oxygen + 2 H+ <=> O-1-Alk-1-enyl-2-acyl-sn-glycero-3-phosphoethanolamine + 2 Ferricytochrome b5 + 2 H2O (R04571, EC 1.14.19.77). Catalysed by plasmanylethanolamine desaturase: Kua (126780892).
1-Alkyl-2-acylglycerol => 1-Radyl-2-acyl-sn-glycero-3-phosphocholine. 1-Alkyl-2-acylglycerol + CDP-choline <=> 1-Radyl-2-acyl-sn-glycero-3-phosphocholine + CMP (R07389, EC 2.7.8.2). Catalysed by choline/ethanolamine phosphotransferase: bbc.
Acylglycerone phosphate => O-Alkylglycerone phosphate. Acylglycerone phosphate + Long-chain alcohol <=> O-Alkylglycerone phosphate + Long-chain acid anion (R04311, EC 2.5.1.26). Catalysed by alkyldihydroxyacetonephosphate synthase: Agps (126770522).

The pathway described above: Ether lipid metabolism - Nymphalis io (European peacock)
KEGG pathway niq00565
Class: Metabolism > Lipid metabolism
